Glutathione metabolism in Phaeodactylibacter luteus

Class: Sulfur metabolism. Proteins placed by automatic annotation (unreviewed entries).

Member: glutathione gamma-glutamate hydrolase (EC 3.4.19.13); gamma-glutamyltransferase (EC 2.3.2.2). Genes: ggt (FRY97_08635, A0A5C6RME5)
  glutathione + H2O = L-cysteinylglycine + L-glutamate [RHEA:28807]
  an S-substituted glutathione + H2O = an S-substituted L-cysteinylglycine + L-glutamate [RHEA:59468]
  an N-terminal (5-L-glutamyl)-[peptide] + an alpha-amino acid = 5-L-glutamyl amino acid + an N-terminal L-alpha-aminoacyl-[peptide] [RHEA:23904]
Member: glutathione gamma-glutamate hydrolase (EC 3.4.19.13); gamma-glutamyltransferase (EC 2.3.2.2). Genes: ggt (FRY97_06715, A0A5C6RRD6)
  an S-substituted glutathione + H2O = an S-substituted L-cysteinylglycine + L-glutamate [RHEA:59468]
  an N-terminal (5-L-glutamyl)-[peptide] + an alpha-amino acid = 5-L-glutamyl amino acid + an N-terminal L-alpha-aminoacyl-[peptide] [RHEA:23904]
  glutathione + H2O = L-cysteinylglycine + L-glutamate [RHEA:28807]
